Iron-sulfur cluster biosynthesis in Pedobacter kyungheensis

Class: Cofactor biosynthesis. Proteins placed by automatic annotation (unreviewed entries).

Member: cysteine desulfurase (EC 2.8.1.7). Genes: iscS (OC25_11845, A0A0C1DIL9)
  (sulfur carrier)-H + L-cysteine = (sulfur carrier)-SH + L-alanine [RHEA:43892]
